A KEGG organism pathway
Organism: Hymenobacter nivis (Prokaryotes > Bacteria > Bacteroidota > Hymenobacter)
Derived from the reference map by orthology, which does not show that the pathway is active here.
Only part of this genome's gene assignments is listed here.

[Reaction sequence 1 (genes listed for only part of it)]
Step 1: L-Ornithine <=> L-Glutamate 5-semialdehyde. L-Ornithine + 2-Oxoglutarate <=> L-Glutamate 5-semialdehyde + L-Glutamate (R00667, EC 2.6.1.13). Catalysed by ornithine--oxo-acid transaminase: rocD (DDQ68_16505).
Step 2: L-Glutamate 5-semialdehyde <=> (S)-1-Pyrroline-5-carboxylate. L-Glutamate 5-semialdehyde <=> (S)-1-Pyrroline-5-carboxylate + H2O (R03314). Non-enzymatic.
Step 3: (S)-1-Pyrroline-5-carboxylate <=> L-Proline. L-Proline + NAD+ <=> (S)-1-Pyrroline-5-carboxylate + NADH + H+ (R01248, EC 1.5.1.2). Catalysed by pyrroline-5-carboxylate reductase: proC (DDQ68_09965). Alternatively: L-Proline + NADP+ <=> (S)-1-Pyrroline-5-carboxylate + NADPH + H+ (R01251, EC 1.5.1.2). Catalysed by pyrroline-5-carboxylate reductase: proC.
Step 4: L-Proline => (S)-1-Pyrroline-5-carboxylate. Reaction R01253.

[Reaction sequence 2 (genes listed for only part of it)]
Step 1: Putrescine => N-Acetylputrescine. Reaction R01156.
Step 2: N-Acetylputrescine => N4-Acetylaminobutanal. N-Acetylputrescine + H2O + Oxygen <=> N4-Acetylaminobutanal + Ammonia + Hydrogen peroxide (R04025, EC 1.4.3.4). Catalysed by monoamine oxidase: DDQ68_05880.
Step 3: N4-Acetylaminobutanal => 4-Acetamidobutanoate. N4-Acetylaminobutanal + NAD+ + H2O <=> 4-Acetamidobutanoate + NADH + H+ (R05050, EC 1.2.1.3). Catalysed by aldehyde dehydrogenase (NAD+): DDQ68_17815.
Step 4: 4-Acetamidobutanoate => 4-Aminobutanoate. Reaction R01987.

[Further reactions]
- Agmatine => Putrescine. Agmatine + H2O <=> Putrescine + Urea (R01157, EC 3.5.3.11). Catalysed by agmatinase: DDQ68_02465.
- L-Glutamate 5-semialdehyde => L-Glutamate. L-Glutamate 5-semialdehyde + NADP+ + H2O <=> L-Glutamate + NADPH + H+ (R13148, EC 1.2.1.88). Catalysed by 1-pyrroline-5-carboxylate dehydrogenase: pruA (DDQ68_18895).
- L-Arginine => L-Ornithine. L-Arginine + H2O <=> L-Ornithine + Urea (R00551, EC 3.5.3.1). Catalysed by arginase: DDQ68_09375.
- 4-Guanidinobutanamide => 4-Guanidinobutanoate. 4-Guanidinobutanamide + H2O <=> 4-Guanidinobutanoate + Ammonia (R03180, EC 3.5.1.4). Catalysed by amidase: DDQ68_10275.
- 4-Aminobutyraldehyde => 4-Aminobutanoate. 4-Aminobutyraldehyde + NADP+ + H2O <=> 4-Aminobutanoate + NADPH + H+ (R01986, EC 1.2.1.3). Catalysed by aldehyde dehydrogenase (NAD+): DDQ68_17815.
- 4-Aminobutyraldehyde => 4-Aminobutanoate. 4-Aminobutyraldehyde + NAD+ + H2O <=> 4-Aminobutanoate + NADH + H+ (R02549, EC 1.2.1.3). Catalysed by aldehyde dehydrogenase (NAD+): DDQ68_17815.
- L-Glutamate 5-semialdehyde => L-Glutamate. L-Glutamate 5-semialdehyde + NAD+ + H2O <=> L-Glutamate + NADH + H+ (R00245, EC 1.2.1.88). Catalysed by 1-pyrroline-5-carboxylate dehydrogenase: pruA.
- (S)-1-Pyrroline-5-carboxylate => L-Glutamate. (S)-1-Pyrroline-5-carboxylate + NAD+ + 2 H2O <=> L-Glutamate + NADH + H+ (R00707, EC 1.2.1.88). Catalysed by 1-pyrroline-5-carboxylate dehydrogenase: pruA.
- L-1-Pyrroline-3-hydroxy-5-carboxylate => Hydroxyproline. Hydroxyproline + NAD+ <=> L-1-Pyrroline-3-hydroxy-5-carboxylate + NADH + H+ (R03291, EC 1.5.1.2). Catalysed by pyrroline-5-carboxylate reductase: proC.
- L-1-Pyrroline-3-hydroxy-5-carboxylate => Hydroxyproline. Hydroxyproline + NADP+ <=> L-1-Pyrroline-3-hydroxy-5-carboxylate + NADPH + H+ (R03293, EC 1.5.1.2). Catalysed by pyrroline-5-carboxylate reductase: proC.
- L-4-Hydroxyglutamate semialdehyde => L-erythro-4-Hydroxyglutamate. L-erythro-4-Hydroxyglutamate + NADH + H+ <=> L-4-Hydroxyglutamate semialdehyde + NAD+ + H2O (R05051, EC 1.2.1.88). Catalysed by 1-pyrroline-5-carboxylate dehydrogenase: pruA.
- L-erythro-4-Hydroxyglutamate => (4R)-4-Hydroxy-2-oxoglutarate. L-erythro-4-Hydroxyglutamate + 2-Oxoglutarate <=> (4R)-4-Hydroxy-2-oxoglutarate + L-Glutamate (R05052, EC 2.6.1.1). Catalysed by aspartate aminotransferase: DDQ68_06170, DDQ68_19285, DDQ68_21285.
- L-1-Pyrroline-3-hydroxy-5-carboxylate => L-erythro-4-Hydroxyglutamate. L-1-Pyrroline-3-hydroxy-5-carboxylate + NAD+ + 2 H2O <=> L-erythro-4-Hydroxyglutamate + NADH + H+ (R04444, EC 1.2.1.88). Catalysed by 1-pyrroline-5-carboxylate dehydrogenase: pruA.
- L-1-Pyrroline-3-hydroxy-5-carboxylate => L-erythro-4-Hydroxyglutamate. L-1-Pyrroline-3-hydroxy-5-carboxylate + NADP+ + 2 H2O <=> L-erythro-4-Hydroxyglutamate + NADPH + H+ (R04445, EC 1.2.1.88). Catalysed by 1-pyrroline-5-carboxylate dehydrogenase: pruA.

This pathway is Arginine and proline metabolism - Hymenobacter nivis.
KEGG pathway hnv00330
Class: Metabolism > Amino acid metabolism

[Modules complete in this genome]
- Proline metabolism (M00972)
